Organism: Utricularia gibba
Source: MapMan bin assignment (PLAZA 5.0)

Response regulator kinase (2):
unitig_37.g12739, unitig_46.g18471

MapMan bin: Nutrient uptake > nitrogen assimilation > nitrate uptake system > nitrate-CPK-NLP signalling network
Identifier: 25.1.2.4
Parent bin: Nutrient uptake > nitrogen assimilation > nitrate uptake system
Child terms with annotated genes: Nutrient uptake > nitrogen assimilation > nitrate uptake system > nitrate-CPK-NLP signalling network > nitrate response regulator kinase (CPK10/30) (2)
